Pathway: Tryptophan metabolism - Klebsiella planticola
KEGG pathway rpln00380
Organism: Klebsiella planticola (Prokaryotes > Bacteria > Enterobacteria > Klebsiella)
The steps and any description are KEGG's general ones. This genome's genes are matched to them by orthology.
Class: Metabolism > Amino acid metabolism

## Reactions
* Serotonin => N-Acetylserotonin. Acetyl-CoA + Serotonin <=> CoA + N-Acetylserotonin (R02911, EC 2.3.1.87). Catalysed by aralkylamine N-acetyltransferase: B1209_13265.
* 3-Hydroxyanthranilate => Cinnavalininate. 2 3-Hydroxyanthranilate + 4 Oxygen <=> Cinnavalininate + 2 Superoxide + 2 Hydrogen peroxide + 2 H+ (R02670, EC 1.11.1.21, 1.11.1.6). Catalysed by catalase: B1209_15830; catalase-peroxidase: B1209_13610.
* Indolepyruvate => Indole-3-acetaldehyde. Indolepyruvate <=> Indole-3-acetaldehyde + CO2 (R01974, EC 4.1.1.74). Catalysed by indolepyruvate decarboxylase: B1209_06820.
* (Indol-3-yl)acetamide => Indole-3-acetate. (Indol-3-yl)acetamide + H2O <=> Indole-3-acetate + Ammonia (R03096, EC 3.5.1.4). Catalysed by amidase: B1209_04455, B1209_19930, B1209_24140.
* 2-Oxoadipate => Glutaryl-CoA. 2-Oxoadipate + CoA + NAD+ <=> Glutaryl-CoA + CO2 + NADH + H+ (R01933, EC 1.2.1.-). Catalysed by dihydrolipoyl dehydrogenase: B1209_22575.
* Crotonoyl-CoA => (S)-3-Hydroxybutanoyl-CoA. (S)-3-Hydroxybutanoyl-CoA <=> Crotonoyl-CoA + H2O (R03026, EC 4.2.1.17). Catalysed by enoyl-CoA hydratase: B1209_14645; 3-hydroxyacyl-CoA dehydrogenase / enoyl-CoA hydratase / 3-hydroxybutyryl-CoA epimerase: B1209_07010; 3-hydroxyacyl-CoA dehydrogenase / enoyl-CoA hydratase / 3-hydroxybutyryl-CoA epimerase / enoyl-CoA isomerase: B1209_25845.
* (S)-3-Hydroxybutanoyl-CoA => Acetoacetyl-CoA. (S)-3-Hydroxybutanoyl-CoA + NAD+ <=> Acetoacetyl-CoA + NADH + H+ (R01975, EC 1.1.1.35). Catalysed by 3-hydroxyacyl-CoA dehydrogenase / enoyl-CoA hydratase / 3-hydroxybutyryl-CoA epimerase: B1209_07010; 3-hydroxyacyl-CoA dehydrogenase / enoyl-CoA hydratase / 3-hydroxybutyryl-CoA epimerase / enoyl-CoA isomerase: B1209_25845.
* Acetoacetyl-CoA => Acetyl-CoA. 2 Acetyl-CoA <=> CoA + Acetoacetyl-CoA (R00238, EC 2.3.1.9). Catalysed by acetyl-CoA C-acetyltransferase: B1209_04565, B1209_11280.

## Compounds on the reference map, across all species
Acetyl-CoA; L-Tryptophan; Anthranilate; 2-Oxoadipate; L-Kynurenine; Indolepyruvate; Acetoacetyl-CoA; Tryptamine; Indole; Glutaryl-CoA; 3-Hydroxyanthranilate; Indole-3-acetaldehyde; 5-Hydroxy-L-tryptophan; Serotonin; Crotonoyl-CoA; Indole-3-acetate; Indole-3-ethanol; N-Acetylserotonin; 7,8-Dihydroxykynurenate; (S)-3-Hydroxybutanoyl-CoA; 7,8-Dihydro-7,8-dihydroxykynurenate; 4-(2-Aminophenyl)-2,4-dioxobutanoate; Melatonin; 4-Hydroxy-2-quinolinecarboxylic acid; 2-Aminophenol; 2-Aminophenoxazin-3-one; N-Acetylisatin; 2-Aminomuconate; N-Acetylindoxyl; Xanthurenic acid; (Indol-3-yl)acetamide; L-Formylkynurenine; 2,3-Dihydroxyindole; Indole-3-acetaldehyde oxime; 3-Indoleacetonitrile; 3-Hydroxy-L-kynurenine; (Indol-3-yl)glycolaldehyde; gamma-Oxalocrotonate; 2-Formylaminobenzaldehyde; Quinolinate; 2-Aminomuconate semialdehyde; 2-Amino-3-carboxymuconate semialdehyde; 5-Hydroxyindoleacetaldehyde; 5-Hydroxyindoleacetate; 3-Hydroxykynurenamine; 4,8-Dihydroxyquinoline; 5-Hydroxykynurenamine; 4,6-Dihydroxyquinoline; Cinnavalininate; 5-(3'-Carboxy-3'-oxopropenyl)-4,6-dihydroxypicolinate; Formyl-N-acetyl-5-methoxykynurenamine; 6-Hydroxymelatonin; 3-Methylindolepyruvate; 4-(2-Amino-3-hydroxyphenyl)-2,4-dioxobutanoate; 5-Hydroxyindolepyruvate; Formyl-5-hydroxykynurenamine; 5-Hydroxy-N-formylkynurenine; 5-Hydroxykynurenine; 4-(2-Amino-5-hydroxyphenyl)-2,4-dioxobutanoate; Formylanthranilate; 5-(2'-Formylethyl)-4,6-dihydroxypicolinate; 5-(2'-Carboxyethyl)-4,6-dihydroxypicolinate; 5-(3'-Carboxy-3'-oxopropyl)-4,6-dihydroxypicolinate; Indoxyl; 5-Methoxytryptamine; 5-Methoxyindoleacetate; 6-Hydroxykynurenate; 8-Methoxykynurenate; 3-Methoxyanthranilate; 5-Hydroxyindoleacetylglycine; 3-Methyldioxyindole; 2-Formaminobenzoylacetate; Glucobrassicin; N-Methylserotonin; N-Methyltryptamine; Skatole; Picolinic acid; Indolylmethylthiohydroximate; Indolylmethyl-desulfoglucosinolate; S-(Indolylmethylthiohydroximoyl)-L-cysteine; N-Hydroxyl-tryptamine; (R)-(Indol-3-yl)lactate; 2-Oxoindole-3-acetate; Didemethylasterriquinone D

## Related pathways
* Glycolysis / Gluconeogenesis; Benzoate degradation; Phenylalanine, tyrosine and tryptophan biosynthesis; Aminobenzoate degradation; Nicotinate and nicotinamide metabolism
